A KEGG organism pathway
Organism: Plasmodium malariae (Eukaryotes > Protists > Alveolates > Apicomplexans)
The steps and any description are KEGG's general ones. This genome's genes are matched to them by orthology.

Genes:
  SSB (PMUG01_06016100): single-stranded DNA-binding protein, putative [K03111]
  MRE11 (PMUG01_02016000): double-strand break repair protein MRE11, putative [K10865]
  PMUG01_03028200: conserved Plasmodium protein, unknown function [K10881]
  RPA1 (PMUG01_03019600): replication protein A1, large subunit, putative [K07466]
  PMUG01_12074900: replication factor A protein 3, putative [K10740]
  RAD51 (PMUG01_09017000): DNA repair protein RAD51, putative [K04482]
  RAD54 (PMUG01_01028500): DNA repair and recombination protein RAD54, putative [K10875; EC 5.6.2.-]
  PMUG01_00051100: DNA polymerase delta catalytic subunit, putative [K02327; EC 2.7.7.7]
  PMUG01_08048200: DNA polymerase delta small subunit, putative [K02328]
  RECQ1 (PMUG01_07030100): ATP-dependent DNA helicase Q1, putative [K10901; EC 5.6.2.4]
  TOP3 (PMUG01_12017800): DNA topoisomerase 3, putative [K03165; EC 5.6.2.1]

The pathway described above: Homologous recombination - Plasmodium malariae
KEGG pathway pmal03440
Class: Genetic Information Processing > Replication and repair
